1852372.3 (emmamglass/ProbioticsAndWomensHealth): Glycerolipid metabolism
Organism: Varibaculum massiliense
7 reactions and 8 genes.
The model file names no subsystems; reactions are grouped by the subsystem or pathway that their identifiers have in BiGG, VMH, KEGG or MetaCyc, so a group may be only a fragment of its pathway.
Identifiers like shy:SHJG_7692 are KEGG genes, often of other species, which seem to stand in for this genome's matching genes.

- Glyceride + H2O ⇌ Carboxylic acid + H+ + Glycerol in the cytosol. Monoacylglycerol Acylhydrolase (EC 3.1.1.23, 3.1.1.79), encoded by shy:SHJG_7692.
- Glycerol + ATP ⇌ ADP + H+ + Glycerol-3-phosphate in the cytosol. ATP:glycerol 3-phosphotransferase (EC 2.7.1.30), encoded by soo:FBF35_08975.
- Glycerol-3-phosphate + H2O → Glycerol + Phosphate in the cytosol. Sn-Glycerol-3-Phosphate Phosphohydrolase (EC 3.1.3.21), encoded by avu:BK816_05510.
- 1,2-Diacyl-sn-glycerol + ATP ⇌ ADP + H+ + 1,2-diacyl-sn-glycerol 3-phosphate in the cytosol. ATP:1,2-diacylglycerol 3-phosphotransferase (EC 2.7.1.107), encoded by apr:Apre_0330 or teh:GKE56_12645.
- H2O + NAD + D-Glyceraldehyde → NADH + 2 H+ + Glycerate in the cytosol. D-Glyceraldehyde:Nad+ Oxidoreductase (EC 1.2.1.3), encoded by css:Cst_c21730.
- UDP-glucose + 1,2-Diacyl-sn-glycerol ⇌ Glcbeta1->3acyl2Gro + UDP in the cytosol. UDPglucose:1,2-diacylglycerol 3-D-glucosyltransferase (EC 2.4.1.157, 2.4.1.336), encoded by moy:CVS54_00194.
- 2,3-Di-O-acyl-1-O-(6-O-alpha-D-galactosyl-beta-D-galactosyl)-D- glycerol + H2O ⇌ MGDG + alpha-D-Galactose in the cytosol. Digalactosyl-diacylglycerol galactohydrolase (EC 3.2.1.22), encoded by mcu:HMPREF0573_10246.